Organism: Amycolatopsis alba DSM 44262. Proteins placed by automatic annotation (unreviewed entries).

Member: N-acetylmuramic acid 6-phosphate etherase (EC 4.2.1.126). Genes: murQ (CFP75_26795, A0A229RJ04)
  N-acetyl-D-muramate 6-phosphate + H2O = N-acetyl-D-glucosamine 6-phosphate + (R)-lactate [RHEA:26410]

Pathway: N-acetylmuramate degradation (amino-sugar metabolism) in Amycolatopsis alba DSM 44262.
